Pathway: ABC transporters - Marinithermus hydrothermalis
KEGG pathway mhd02010
Organism: Marinithermus hydrothermalis (Prokaryotes > Bacteria > Deinococcota > Marinithermus)
Projected from a reference pathway through KEGG orthologs, so not all of it need apply to this organism.
Class: Environmental Information Processing > Membrane transport

Interactions and regulation (reference wiring, genes placed by orthology):
* Orthophosphate is linked to the complex of Marky_0596 [pstB] + Marky_0595 [pstA] + Marky_0594 [pstC] + Marky_0593 [pstS] (relation type not given).
* Orthophosphoric monoester is linked to the complex of Marky_0061 [phnC] + Marky_0062 [phnE] + Marky_0060 [phnD] (relation type not given).
* Sodium cation is linked to the complex of Marky_1178 [natA] + Marky_1179 [natB] (relation type not given).
* Thiamine is linked to the complex of Marky_0223 [thiP] + Marky_0222 [thiB] (relation type not given).
* Fe3+ is linked to the complex of Marky_1735 [afuC]/Marky_2227 [afuC] + Marky_1734 [afuB]/Marky_2226 [afuB] + Marky_0065 [afuA]/Marky_1733 [afuA]/Marky_2225 [afuA] (relation type not given).
* Molybdate is linked to the complex of Marky_1086 [modC] + Marky_1087 [modB] + Marky_1088 [modA] (relation type not given).
* L-Amino acid is linked to the complex of Marky_1469 [aapP] + Marky_1470 [aapM] + Marky_1471 [aapQ] + Marky_1472 [aapJ] (relation type not given).
* Lipoprotein is linked to the complex of Marky_0921 [lolD] + Marky_2078 [lolC_E_F] (relation type not given).
* Lipopolysaccharide is linked to the complex of Marky_1463 [lptB] + Marky_0405 [lptG]/Marky_0473 [lptG] + Marky_0406 [lptF] (relation type not given).
* Heme is linked to the complex of Marky_0452 [ccmA] + Marky_0453 [ccmB] + Marky_0454 [ccmC] (relation type not given).
* Maltose/Maltodextrin is linked to Marky_1332 [msmX] (relation type not given).
* Betaine/Choline/L-Proline is linked to the complex of Marky_0058 [proV] + Marky_0057 [proW] + Marky_0056 [proX] (relation type not given).
* Betaine/Choline/L-Proline is linked to the complex of Marky_1515 [opuA] + Marky_1514 [opuBD]/Marky_1516 [opuBD] + Marky_1517 [opuC] (relation type not given).
* Galactose oligosaccharide/Cyclomaltodextrin/Maltodextrin is linked to the complex of Marky_1332 [msmX] + Marky_1820 [cycB] (relation type not given).
* L-Valine/L-Leucine/L-Isoleucine is linked to the complex of Marky_1014 [livF] group (Marky_1014 [livF], Marky_1271 [livF], Marky_1302 [livF], Marky_2058 [livF], Marky_2153 [livF]) + Marky_1270 [livG] group (Marky_1270 [livG], Marky_1015 [livG], Marky_1307 [livG], Marky_2059 [livG], Marky_2152 [livG]) + Marky_1016 [livM] group (Marky_1016 [livM], Marky_1304 [livM], Marky_2060 [livM], Marky_2151 [livM]) + Marky_1017 [livH] group (Marky_1017 [livH], Marky_1269 [livH], Marky_1305 [livH], Marky_2061 [livH], Marky_2150 [livH]) + Marky_1018 [livK] group (Marky_1018 [livK], Marky_1268 [livK], Marky_1303 [livK], Marky_2062 [livK], Marky_2149 [livK]) (relation type not given).
* Melibiose/Raffinose/Isomaltotriose is linked to Marky_1332 [msmX] (relation type not given).
* Mannitol/D-Sorbitol is linked to Marky_1332 [msmX] (relation type not given).
* Sucrose/Maltose/alpha,alpha-Trehalose is linked to Marky_1332 [msmX] (relation type not given).
* Cellobiose is linked to Marky_1332 [msmX] (relation type not given).
* alpha-1,5-L-Arabinobiose/alpha-1,5-L-Arabinotriose/alpha-1,5-L-Arabinotetraose is linked to Marky_1332 [msmX] (relation type not given).
* Chitobiose is linked to Marky_1332 [msmX] (relation type not given).
* D-Glucose/D-Mannose is linked to the complex of Marky_1332 [msmX] + Marky_2156 [gtsC] + Marky_2155 [gtsB] + Marky_2154 [gtsA] (relation type not given).
* Adenosine/Inosine/Uridine is linked to the complex of Marky_0992 [bmpA] + Marky_0205 [nupC] + Marky_0993 [nupA] + Marky_0206 [nupB] (relation type not given).
* Zinc cation is linked to the complex of Marky_1394 [znuC] + Marky_1393 [znuB] + Marky_0790 [znuA] (relation type not given).
* Biotin is linked to Marky_1883 [bioY] (relation type not given).
* Biotin is linked to Marky_1883 [bioY] (relation type not given).
* sn-Glycerol 3-phosphate is linked to the complex of Marky_1989 [ugpE] + Marky_1990 [ugpA] + Marky_1991 [ugpB]/Marky_2175 [ugpB] (relation type not given).
* Inositol 1-phosphate is linked to the complex of Marky_0937 [inoK] + Marky_0938 [inoG] + Marky_0939 [inoF] + Marky_0940 [inoE] (relation type not given).

Genes:
* Marky_1088: molybdenum ABC transporter, periplasmic molybdate-binding protein [K02020]
* Marky_1087: molybdate ABC transporter, inner membrane subunit [K02018]
* Marky_1086: Polyamine-transporting ATPase [K02017; EC 7.3.2.5]
* Marky_0065: extracellular solute-binding protein family 1 [K02012]
* Marky_1733: extracellular solute-binding protein family 1 [K02012]
* Marky_2225: extracellular solute-binding protein family 1 [K02012]
* Marky_1734: ABC-type transporter, integral membrane subunit [K02011]
* Marky_2226: ABC-type transporter, integral membrane subunit [K02011]
* Marky_1735: Fe(3+)-transporting ATPase [K02010; EC 7.2.2.7]
* Marky_2227: spermidine/putrescine ABC transporter ATPase subunit [K02010; EC 7.2.2.7]
* Marky_0222: ABC transporter, periplasmic binding protein, thiB subfamily [K02064]
* Marky_0223: ABC-type transporter, integral membrane subunit [K02063]
* Marky_0056: ABC-type glycine betaine transport, periplasmic subunit [K02002]
* Marky_0057: ABC-type transporter, integral membrane subunit [K02001]
* Marky_0058: glycine betaine/L-proline ABC transporter, ATPase subunit [K02000; EC 7.6.2.9]
* Marky_1517: ABC-type glycine betaine transport, periplasmic subunit [K05845]
* Marky_1514: ABC-type transporter, integral membrane subunit [K05846]
* Marky_1516: ABC-type transporter, integral membrane subunit [K05846]
* Marky_1515: glycine betaine/L-proline ABC transporter, ATPase subunit [K05847; EC 7.6.2.9]
* Marky_1332: Glycerol-3-phosphate-transporting ATPase [K10112; EC 7.5.2.-]
* Marky_1820: extracellular solute-binding protein family 1 [K15770]
* Marky_0992: basic membrane lipoprotein [K07335]
* Marky_0206: ABC-type transporter, integral membrane subunit [K23535]
* Marky_0205: ABC-type transporter, integral membrane subunit [K23536]
* Marky_0993: Monosaccharide-transporting ATPase [K23537]
* Marky_2154: extracellular solute-binding protein family 1 [K17315]
* Marky_2155: ABC-type transporter, integral membrane subunit [K17316]
* Marky_2156: ABC-type transporter, integral membrane subunit [K17317]
* Marky_0940: extracellular solute-binding protein family 1 [K17237]
* Marky_0939: ABC-type transporter, integral membrane subunit [K17238]
* Marky_0938: ABC-type transporter, integral membrane subunit [K17239]
* Marky_0937: Glycerol-3-phosphate-transporting ATPase [K17240]
* Marky_1991: extracellular solute-binding protein family 1 [K05813]
* Marky_2175: extracellular solute-binding protein family 1 [K05813]
* Marky_1990: ABC-type transporter, integral membrane subunit [K05814]
* Marky_1989: ABC-type transporter, integral membrane subunit [K05815]
* Marky_0593: phosphate binding protein [K02040]
* Marky_0594: phosphate ABC transporter, inner membrane subunit PstC [K02037]
* Marky_0595: phosphate ABC transporter, inner membrane subunit PstA [K02038]
* Marky_0596: phosphate ABC transporter, ATPase subunit [K02036; EC 7.3.2.1]
* Marky_0060: phosphonate ABC transporter, periplasmic phosphonate-binding protein [K02044]
* Marky_0062: phosphonate ABC transporter, inner membrane subunit [K02042]
* Marky_0061: phosphonate ABC transporter, ATPase subunit [K02041; EC 7.3.2.2]
* Marky_1472: ABC-type transporter, periplasmic subunit family 3 [K09969]
* Marky_1471: polar amino acid ABC transporter, inner membrane subunit [K09970]
* Marky_1470: polar amino acid ABC transporter, inner membrane subunit [K09971]
* Marky_1469: Phosphonate-transporting ATPase [K09972; EC 7.4.2.1]
* Marky_1018: Extracellular ligand-binding receptor [K01999]
* Marky_1268: Extracellular ligand-binding receptor [K01999]
* Marky_1303: amino acid/amide ABC transporter substrate-binding protein, haat family [K01999]
* Marky_2062: Extracellular ligand-binding receptor [K01999]
* Marky_2149: Extracellular ligand-binding receptor [K01999]
* Marky_1017: ABC-type transporter, integral membrane subunit [K01997]
* Marky_1269: ABC-type transporter, integral membrane subunit [K01997]
* Marky_1305: ABC-type transporter, integral membrane subunit [K01997]
* Marky_2061: ABC-type transporter, integral membrane subunit [K01997]
* Marky_2150: ABC-type transporter, integral membrane subunit [K01997]
* Marky_1016: ABC-type transporter, integral membrane subunit [K01998]
* Marky_1270: Monosaccharide-transporting ATPase [K01995]
* Marky_1304: ABC-type transporter, integral membrane subunit [K01998]
* Marky_2060: ABC-type transporter, integral membrane subunit [K01998]
* Marky_2151: ABC-type transporter, integral membrane subunit [K01998]
* Marky_1015: Monosaccharide-transporting ATPase [K01995]
* Marky_1307: Monosaccharide-transporting ATPase [K01995]
* Marky_2059: Monosaccharide-transporting ATPase [K01995]
* Marky_2152: Monosaccharide-transporting ATPase [K01995]
* Marky_1014: Monosaccharide-transporting ATPase [K01996]
* Marky_1271: Fe(3+)-transporting ATPase [K01996]
* Marky_1302: Fe(3+)-transporting ATPase [K01996]
* Marky_2058: ABC transporter related protein [K01996]
* Marky_2153: Phosphonate-transporting ATPase [K01996]
* Marky_0790: ABC-type metal ion transporter, periplasmic subunit [K09815]
* Marky_1393: ABC-type transporter, integral membrane subunit [K09816]
* Marky_1394: Phosphonate-transporting ATPase [K09817; EC 7.2.2.20]
* Marky_1883: BioY protein [K03523]
* Marky_1179: putative sodium ABC transporter permease protein [K09696]
* Marky_1178: Sulfate-transporting ATPase [K09697; EC 7.2.2.4]
* Marky_2078: protein of unknown function DUF214 [K09808]
* Marky_0921: Phosphonate-transporting ATPase [K09810; EC 7.6.2.-]
* Marky_0454: cytochrome c assembly protein [K02195]
* Marky_0453: cytochrome c-type biogenesis protein CcmB [K02194]
* Marky_0452: Heme-transporting ATPase [K02193; EC 7.6.2.5]
* Marky_0406: permease YjgP/YjgQ family protein [K07091]
* Marky_0405: permease YjgP/YjgQ family protein [K11720]
* Marky_0473: permease YjgP/YjgQ family protein [K11720]
* Marky_1463: Sulfate-transporting ATPase [K06861; EC 7.5.2.5]
* Marky_1552: protein of unknown function DUF214 [K09811]
* Marky_1555: cell division ATP-binding protein FtsE [K09812]
* Marky_1573: Xenobiotic-transporting ATPase [K18889]
* Marky_1572: Xenobiotic-transporting ATPase [K18890]
